UDP-alpha-D-glucuronate biosynthesis in Thermosipho africanus TCF52B

Class: Nucleotide-sugar biosynthesis. Proteins placed by automatic annotation (unreviewed entries).

Sub-pathway: UDP-alpha-D-glucuronate from UDP-alpha-D-glucose
Step 1 of 1: UDP-glucose 6-dehydrogenase (EC 1.1.1.22). Genes: THA_883 (B7IGX9)
  UDP-alpha-D-glucose + 2 NAD(+) + H2O = UDP-alpha-D-glucuronate + 2 NADH + 3 H(+) [RHEA:23596]
